Aromatic Compounds Degradation, B Ketoadipate pathway in Aquimarina muelleri DSM 19832
Subsystem of EMBL GEMs Aquimarina muelleri DSM 19832, a genome-scale metabolic model of Aquimarina muelleri DSM 19832. It holds 6 reactions and 2 genes.
The model file names no subsystems; reactions are grouped by the subsystem or pathway that their identifiers have in BiGG, VMH, KEGG or MetaCyc, so a group may be only a fragment of its pathway.

1. 4 hydroxybenzoate NADPHoxygen oxidoreductase  3 hydroxylating, EC 1.14.13.33
   4-Hydroxybenzoate + H+ + NADPH + O2 -> H2O + NADP+ + 3,4-Dihydroxybenzoate  (cytosol)

2. Protocatechuate 3 4 dioxygenase, EC 1.13.11.3
   O2 + 3,4-Dihydroxybenzoate -> 2 H+ + Cis,cis-Butadiene-1,2,4-tricarboxylate  (cytosol)

3. MUCCY kt, EC 5.5.1.2
   H+ + Cis,cis-Butadiene-1,2,4-tricarboxylate -> 4-Carboxymuconolactone  (cytosol)

4. 4CMLCL kt, EC 4.1.1.44
   H+ + 4-Carboxymuconolactone -> CO2 + 5-Oxo-4,5-dihydrofuran-2-acetate  (cytosol)

5. 3-oxoadipate enol-lactone hydrolase, EC 3.1.1.24
   H2O + 5-Oxo-4,5-dihydrofuran-2-acetate -> H+ + 3-Oxoadipate  (cytosol)
   Genes: WP_027411378.1 or WP_027414228.1

6. 3-oxoadipate CoA-transferase, EC 2.8.3.6
   Succinyl-CoA + 3-Oxoadipate -> 3-Oxoadipyl-CoA + Succinate  (cytosol)